Organism: Ziziphus jujuba
Source: PlantRegMap
Method: promoter motif matches that lie in conserved elements or pass the FunTFBS conservation filter

Targets with a functional binding site (FunTFBS) (7):
LOC107420860, LOC107431310, LOC107422431, LOC107430546, LOC107432665, LOC107405895, LOC107413728

Targets with a motif in a conserved element (125):
LOC107415216, LOC107428203, LOC107415239, LOC107404168, LOC107419561, LOC107415195, LOC107424619, LOC107405048, LOC107419110, LOC107429029, LOC107407047, LOC107432476, LOC107417437, LOC107425428, LOC107432276, LOC107424623, LOC107411967, LOC107405022, LOC107419048, LOC107413196, LOC107431053, LOC107427232, LOC107425417, LOC107431762, LOC107420071,
LOC107427119, LOC107419461, LOC107405625, LOC107412097, LOC107434956, LOC107415107, LOC107406037, LOC107428643, LOC107406060, LOC107422028, LOC107405890, LOC107432327, LOC107420837, LOC107434077, LOC107421809, LOC107407365, LOC107419831, LOC107422671, LOC107412272, LOC107406907, LOC107435438, LOC107420986, LOC107415735, LOC107434182, LOC107417186,
LOC107412139, LOC107408612, LOC107419765, LOC107411757, LOC107417805, LOC107435643, LOC107426997, LOC107426154, LOC107407363, LOC107434925, LOC107416989, LOC107413336, LOC107421732, LOC107417610, LOC107433876, LOC107404791, LOC107406056, LOC107420650, LOC107415591, LOC107406247, LOC107420740, LOC107416552, LOC107424181, LOC107431020, LOC107425989,
TRNAD-GUC, LOC107430819, LOC107433088, LOC107432321, LOC107415044, LOC107420800, LOC107432157, LOC107427245, LOC107434876, LOC107403470, LOC107429154, LOC107415321, LOC107418518, LOC107427404, LOC107420729, LOC107425326, LOC107415497, LOC107413930, LOC107435530, LOC107435982, LOC107417488, LOC107413704, LOC107426441, LOC107414281, LOC107412267,
LOC107418623, LOC107420272, LOC107425429, LOC107427310, LOC107422958, LOC107421622, LOC107418620, TRNAW-CCA, LOC107434157, LOC107405959, LOC107413912, LOC107433587, LOC107431244, TRNAM-CAU, LOC107415932, LOC107429274, LOC107406609, LOC107405502, LOC107411586, LOC107423009, LOC107416786, LOC107429809, LOC107420053, LOC107417227, LOC107423921

Regulon: LOC107413259 targets
Product: NAC domain-containing protein 78
